L-methionine biosynthesis via salvage pathway in Fastidiosipila sanguinis

Class: Amino-acid biosynthesis. Proteins placed by automatic annotation (unreviewed entries).

Other members. Genes: mtnN (C5Q98_00175, A0A2S0KL33), C5Q98_02045 (A0A2S0KM33)
